Xylan biosynthesis

Organism: Nicotiana attenuata
Source: Plant Reactome R-NAT-5654909; GO: xylan biosynthetic process (GO:0045492)

Inferred computationally, by protein orthology, from the curated rice pathway; names of forms and residue numbers follow that pathway's proteins.

Parent pathway: Carbohydrate metabolism

Steps (the source gives no order; links and order are inferred where one step's product is used by another):

(1) (1->4)-beta-D-xylan [Golgi lumen]->(1->4)-beta-D-xylan (n+1) [Golgi lumen]
(1->4)-beta-D-xylan + UDP-Xyl -> (1->4)-beta-D-xylan (n+1) + UDP
Location: Golgi lumen
Catalyst: glycotransferase family GT43, 1,4-beta-D-xylan synthase activity (EC 2.4.2.24)
Where:
  UDP-Xyl = UDP-alpha-D-xylose(2-)
  (1->4)-beta-D-xylan (n+1) = (1->4)-beta-D-xylan
  glycotransferase family GT43 = any of IRX9H_0, Homologues of Glycosyltransferase family OSGT43E (LOC_Os05g48600), IRX9
  Homologues of Glycosyltransferase family OSGT43E (LOC_Os05g48600) = any of IRX9H_2, A4A49_35185
Leads to: step 2

(2) (1->4)-beta-D-xylan (n+1) [Golgi lumen]->glucuronoxylan [Golgi lumen]
(1->4)-beta-D-xylan (n+1) + UDP-GlcA -> glucuronoxylan + UDP
Location: Golgi lumen
Catalyst: Homologues of GUX2 like (LOC_Os03g08600), glucuronoxylan glucuronosyltransferase activity
Where:
  UDP-GlcA = UDP-alpha-D-glucuronate(3-)
  Homologues of GUX2 like (LOC_Os03g08600) = any of GUX2_1, GUX2_2, GUX2_0

Participating genes (7): A4A49_35185, GUX2_0, GUX2_1, GUX2_2, IRX9, IRX9H_0, IRX9H_2